Valine, leucine, and isoleucine metabolism in Brevibacillus thermoruber 423
Subsystem of EMBL GEMs Brevibacillus thermoruber 423, a genome-scale metabolic model of Brevibacillus thermoruber 423. It holds 19 reactions and 16 genes.
The model file names no subsystems; reactions are grouped by the subsystem or pathway that their identifiers have in BiGG, VMH, KEGG or MetaCyc, so a group may be only a fragment of its pathway.

1. 3-hydroxyisobutyryl-CoA hydrolase (3HBCOAHL), EC 3.1.2.4
   H2O + (S)-3-Hydroxyisobutyryl-CoA => CoA + H+ + 3-Hydroxy-2-methylpropanoate  (cytosol)

2. Acetolactate synthase (ACLS), EC 2.2.1.6
   H+ + 2 Pyruvate => (S)-2-Acetolactate + CO2  (cytosol)
   Genes: WP_029097650.1 and WP_029097651.1

3. Ketol-acid reductoisomerase (2,3-dihydroxy-3-methylbutanoate) (KARA1), EC 1.1.1.86
   (R)-2,3-Dihydroxy-3-methylbutanoate + NADP+ <=> (S)-2-Acetolactate + H+ + NADPH  (cytosol)
   Genes: WP_029097649.1

4. Acyl CoA dehydrogenase  isobutyryl CoA (ACOADH2), EC 1.3.99.2
   O2 + 2 Isobutyryl-CoA => 2 H2O + 2 2-Methylprop-2-enoyl-CoA  (cytosol)
   Genes: WP_029097283.1 or WP_029098301.1

5. Dihydroxy-acid dehydratase (2,3-dihydroxy-3-methylbutanoate) (DHAD1), EC 4.2.1.9
   (R)-2,3-Dihydroxy-3-methylbutanoate => 3-Methyl-2-oxobutanoate + H2O  (cytosol)
   Genes: WP_029098875.1 or WP_029099276.1 or WP_081656473.1

6. 2-isopropylmalate synthase (IPPS), EC 2.3.3.13
   3-Methyl-2-oxobutanoate + Acetyl-CoA + H2O => 3-Carboxy-3-hydroxy-4-methylpentanoate + CoA + H+  (cytosol)
   Genes: WP_029097648.1 or WP_029098582.1

7. 2-isopropylmalate hydratase (IPPMIb), EC 4.2.1.33
   2-Isopropylmaleate + H2O <=> 3-Carboxy-3-hydroxy-4-methylpentanoate  (cytosol)
   Genes: WP_029099666.1 and WP_029099667.1

8. Valine dehydrogenase (VALDHr), EC 1.4.1.23, 1.4.1.9
   H2O + NAD+ + L-Valine <=> 3-Methyl-2-oxobutanoate + H+ + NADH + Ammonium  (cytosol)
   Genes: WP_029099502.1

9. Valine transaminase (VALTA), EC 2.6.1.6
   2-Oxoglutarate + L-Valine <=> 3-Methyl-2-oxobutanoate + L-Glutamate  (cytosol)
   Genes: WP_029097368.1

10. Isoleucine transaminase (ILETA), EC 2.6.1.42
   2-Oxoglutarate + L-Isoleucine <=> (S)-3-Methyl-2-oxopentanoate + L-Glutamate  (cytosol)
   Genes: WP_029097368.1

11. Leucine transaminase (LEUTA), EC 2.6.1.67
   2-Oxoglutarate + L-Leucine <=> 4-Methyl-2-oxopentanoate + L-Glutamate  (cytosol)
   Genes: WP_029097368.1

12. L leucine dehydrogenase (LLEUDr), EC 1.4.1.9
   H2O + L-Leucine + NAD+ <=> 4-Methyl-2-oxopentanoate + H+ + NADH + Ammonium  (cytosol)
   Genes: WP_029099502.1

13. 3-isopropylmalate dehydrogenase (IPMD), EC 1.1.1.85
   3-Carboxy-2-hydroxy-4-methylpentanoate + NAD+ => 3-Carboxy-4-methyl-2-oxopentanoate + H+ + NADH  (cytosol)
   Genes: WP_029097647.1

14. 2-Oxo-4-methyl-3-carboxypentanoate decarboxylation (OMCDC), EC 1.1.1.85
   3-Carboxy-4-methyl-2-oxopentanoate + H+ => 4-Methyl-2-oxopentanoate + CO2  (cytosol)
   Genes: none (spontaneous)

15. 3-isopropylmalate dehydratase (IPPMIa), EC 4.2.1.33
   3-Carboxy-2-hydroxy-4-methylpentanoate <=> 2-Isopropylmaleate + H2O  (cytosol)
   Genes: WP_029099666.1 and WP_029099667.1

16. L-threonine deaminase (THRD_L), EC 4.3.1.19
   L-Threonine => 2-Oxobutanoate + Ammonium  (cytosol)
   Genes: WP_029100638.1

17. 2-aceto-2-hydroxybutanoate synthase (ACHBS), EC 2.2.1.6
   2-Oxobutanoate + H+ + Pyruvate => (S)-2-Aceto-2-hydroxybutanoate + CO2  (cytosol)
   Genes: WP_029097650.1 and WP_029097651.1

18. Ketol-acid reductoisomerase (2-Acetolactate) (KARA2), EC 1.1.1.86
   (S)-2-Aceto-2-hydroxybutanoate + H+ + NADPH <=> (R)-2,3-Dihydroxy-3-methylpentanoate + NADP+  (cytosol)
   Genes: WP_029097649.1

19. Dihydroxy-acid dehydratase (2,3-dihydroxy-3-methylpentanoate) (DHAD2), EC 4.2.1.9
   (R)-2,3-Dihydroxy-3-methylpentanoate => (S)-3-Methyl-2-oxopentanoate + H2O  (cytosol)
   Genes: WP_029098875.1 or WP_029099276.1 or WP_081656473.1

Genes: WP_029097650.1, WP_029097651.1, WP_029097283.1, WP_029098301.1, WP_029098875.1, WP_029099276.1, WP_081656473.1, WP_029097368.1, WP_029097647.1, WP_029099666.1, WP_029099667.1, WP_029097648.1, WP_029098582.1, WP_029097649.1, WP_029099502.1, WP_029100638.1